Organism: Gossypium raimondii. Proteins placed by automatic annotation (unreviewed entries).

Sub-pathway: trans-cinnamate from L-phenylalanine
Step 1 of 1: phenylalanine ammonia-lyase (EC 4.3.1.24); phenylalanine/tyrosine ammonia-lyase (EC 4.3.1.25). Genes: B456_002G248000 (A0A0D2MFN1), B456_006G166000 (A0A0D2QBF2), B456_009G416400 (A0A0D2QWR2), B456_007G373700 (A0A0D2SWW3), B456_007G373600 (A0A0D2TT44), B456_009G416300 (A0A0D2U386), B456_010G086000 (A0A0D2UB71), B456_011G238400 (A0A0D2UXD2)
  L-phenylalanine = (E)-cinnamate + NH4(+) [RHEA:21384]

Pathway: trans-cinnamate biosynthesis (phenylpropanoid metabolism) in Gossypium raimondii.
